# Thiamine metabolism - Rhizobium rhizogenes K84
KEGG pathway ara00730
Organism: Rhizobium rhizogenes K84 (Prokaryotes > Bacteria > Alphaproteobacteria > Rhizobium)
Projected from a reference pathway through KEGG orthologs, so not all of it need apply to this organism.
Class: Metabolism > Metabolism of cofactors and vitamins

[Thiamine salvage pathway, HMP/HET => TMP (module M00899, complete in this genome)]
1. 5-(2-Hydroxyethyl)-4-methylthiazole => 4-Methyl-5-(2-phosphooxyethyl)thiazole. ATP + 5-(2-Hydroxyethyl)-4-methylthiazole <=> ADP + 4-Methyl-5-(2-phosphooxyethyl)thiazole (R04448, EC 2.7.1.50). Catalysed by hydroxyethylthiazole kinase: thiM (Arad_9219).
2. New starting compound: 4-Amino-5-hydroxymethyl-2-methylpyrimidine => 4-Amino-2-methyl-5-(phosphooxymethyl)pyrimidine. ATP + 4-Amino-5-hydroxymethyl-2-methylpyrimidine <=> ADP + 4-Amino-2-methyl-5-(phosphooxymethyl)pyrimidine (R03471, EC 2.7.1.49). Catalysed by hydroxymethylpyrimidine/phosphomethylpyrimidine kinase: thiD (Arad_9221).
3. 4-Amino-2-methyl-5-(phosphooxymethyl)pyrimidine => 4-Amino-5-hydroxymethyl-2-methylpyrimidine diphosphate. ATP + 4-Amino-2-methyl-5-(phosphooxymethyl)pyrimidine <=> ADP + 4-Amino-5-hydroxymethyl-2-methylpyrimidine diphosphate (R04509, EC 2.7.4.7). Catalysed by hydroxymethylpyrimidine/phosphomethylpyrimidine kinase: thiD.
4. 4-Amino-5-hydroxymethyl-2-methylpyrimidine diphosphate + 4-Methyl-5-(2-phosphooxyethyl)thiazole => Thiamin monophosphate. 4-Amino-5-hydroxymethyl-2-methylpyrimidine diphosphate + 4-Methyl-5-(2-phosphooxyethyl)thiazole <=> Diphosphate + Thiamin monophosphate (R03223, EC 2.5.1.3). Catalysed by thiamine-phosphate pyrophosphorylase: thiEch (Arad_3764), thiEb (Arad_7391), thiEe (Arad_9220).

[Thiamine biosynthesis, prokaryotes, AIR (+ DXP/glycine) => TMP/TPP (module M00895, partly present)]
1. Sulfur-carrier protein => Adenylyl-[sulfur-carrier protein]. Reaction R07459. No gene is listed for this step.
2. Adenylyl-[sulfur-carrier protein] => Thiocarboxy-[sulfur-carrier protein]. Reaction R07461. No gene is listed for this step.
3. New starting compound: Glycine => Iminoglycine. Glycine + Oxygen <=> Iminoglycine + Hydrogen peroxide (R07463, EC 1.4.3.19). Catalysed by glycine oxidase: Arad_3332, thiO (Arad_7396).
4. 1-Deoxy-D-xylulose 5-phosphate + Iminoglycine + Thiocarboxy-[sulfur-carrier protein] => 2-[(2R,5Z)-2-Carboxy-4-methylthiazol-5(2H)-ylidene]ethyl phosphate. 1-Deoxy-D-xylulose 5-phosphate + Iminoglycine + Thiocarboxy-[sulfur-carrier protein] <=> 2-[(2R,5Z)-2-Carboxy-4-methylthiazol-5(2H)-ylidene]ethyl phosphate + Sulfur-carrier protein + 2 H2O (R10247, EC 2.8.1.10). Catalysed by thiazole synthase: thiG (Arad_7393).
5. 2-[(2R,5Z)-2-Carboxy-4-methylthiazol-5(2H)-ylidene]ethyl phosphate => 2-(2-Carboxy-4-methylthiazol-5-yl)ethyl phosphate. Reaction R09977. No gene is listed for this step.
6. New starting compound: Aminoimidazole ribotide => 4-Amino-2-methyl-5-(phosphooxymethyl)pyrimidine. Aminoimidazole ribotide + S-Adenosyl-L-methionine <=> 4-Amino-2-methyl-5-(phosphooxymethyl)pyrimidine + 5'-Deoxyadenosine + L-Methionine + Formate + CO (R03472, EC 4.1.99.17). Catalysed by phosphomethylpyrimidine synthase: thiC (Arad_7398).
7. 4-Amino-2-methyl-5-(phosphooxymethyl)pyrimidine => 4-Amino-5-hydroxymethyl-2-methylpyrimidine diphosphate. Reaction R04509 (thiD), as in step 3 of module M00899.
8. 4-Amino-5-hydroxymethyl-2-methylpyrimidine diphosphate + 2-(2-Carboxy-4-methylthiazol-5-yl)ethyl phosphate => Thiamin monophosphate. 4-Amino-5-hydroxymethyl-2-methylpyrimidine diphosphate + 2-(2-Carboxy-4-methylthiazol-5-yl)ethyl phosphate <=> Thiamin monophosphate + Diphosphate + CO2 (R10712, EC 2.5.1.3). Catalysed by thiamine-phosphate pyrophosphorylase: thiEch, thiEb, thiEe.
9. Thiamin monophosphate => Thiamin diphosphate. Reaction R00617. No gene is listed for this step.

[Further reactions]
Thiamine => Thiamin diphosphate. ATP + Thiamine <=> AMP + Thiamin diphosphate (R00619, EC 2.7.6.2). Catalysed by thiamine pyrophosphokinase: Arad_4659.
Thiamin diphosphate => Thiamin triphosphate. Thiamin diphosphate + ADP <=> Thiamin triphosphate + AMP (R11319, EC 2.7.4.3). Catalysed by adenylate kinase: adk (Arad_2002).
D-Glyceraldehyde 3-phosphate + Pyruvate => 1-Deoxy-D-xylulose 5-phosphate. Pyruvate + D-Glyceraldehyde 3-phosphate <=> 1-Deoxy-D-xylulose 5-phosphate + CO2 (R05636, EC 2.2.1.7). Catalysed by 1-deoxy-D-xylulose-5-phosphate synthase: dxs (Arad_1198).
[Enzyme]-cysteine + L-Cysteine => [Enzyme]-S-sulfanylcysteine. [Enzyme]-cysteine + L-Cysteine <=> [Enzyme]-S-sulfanylcysteine + L-Alanine (R07460, EC 2.8.1.7). Catalysed by cysteine desulfurase: nifSch (Arad_2541).

[Compounds on the reference map, across all species]
NAD+; Pyridoxal phosphate; Pyruvate; Glycine; Thiamin diphosphate; L-Tyrosine; L-Cysteine; D-Glyceraldehyde 3-phosphate; Thiamine; Thiamin monophosphate; 4-Amino-5-hydroxymethyl-2-methylpyrimidine; Thiamine acetic acid; Thiamin triphosphate; Aminoimidazole ribotide; 5-(2-Hydroxyethyl)-4-methylthiazole; 4-Methyl-5-(2-phosphooxyethyl)thiazole; 4-Amino-2-methyl-5-(phosphooxymethyl)pyrimidine; 4-Amino-5-hydroxymethyl-2-methylpyrimidine diphosphate; Thiamine aldehyde; 1-Deoxy-D-xylulose 5-phosphate; Iminoglycine; Sulfur-carrier protein; [Enzyme]-cysteine; [Enzyme]-S-sulfanylcysteine; Adenylyl-[sulfur-carrier protein]; Thiocarboxy-[sulfur-carrier protein]; N-Formyl-4-amino-5-aminomethyl-2-methylpyrimidine; 2-[(2R,5Z)-2-Carboxy-4-methylthiazol-5(2H)-ylidene]ethyl phosphate; 2-(2-Carboxy-4-methylthiazol-5-yl)ethyl phosphate; 4-Amino-5-aminomethyl-2-methylpyrimidine; ADP-5-ethyl-4-methylthiazole-2-carboxylate

[Modules complete in this genome]
Thiamine salvage pathway, HMP/HET => TMP (M00899)

[Related pathways]
Glycolysis / Gluconeogenesis; Purine metabolism; Glycine, serine and threonine metabolism; Cysteine and methionine metabolism; Phenylalanine, tyrosine and tryptophan biosynthesis; Vitamin B6 metabolism
